DNA replication Initiation

Organism: Triticum turgidum
Source: Plant Reactome R-TTU-9675824; GO: DNA replication initiation (GO:0006270)

Inferred computationally, by protein orthology, from the curated rice pathway; names of forms and residue numbers follow that pathway's proteins.

Part of: Synthesis of DNA

Steps, following the curated links (steps without a link are placed after those that make their inputs):

Reaction 1: Formation of GINS complex
Equation: Homologues of PSF1 + Homologues of PSF2 + Homologues of PSF3 + Homologues of SLD5 → GINS complex
Location: nucleoplasm
Where:
  Homologues of PSF1 = any of TRITD1Bv1G160300, TRITD1Av1G174470
  Homologues of PSF2 = any of TRITD0Uv1G111320, TRITD1Bv1G207840
  Homologues of PSF3 = any of TRITD3Av1G203090, TRITD1Bv1G191460, TRITD3Bv1G229160
  Homologues of SLD5 = any of TRITD3Bv1G224260, TRITD3Av1G234910
  GINS complex = complex of Homologues of PSF1, Homologues of PSF2, Homologues of PSF3, Homologues of SLD5
Leads to: step 2

Reaction 2: Recruitment of multiple proteins at replication fork
Equation: Homologues of CDC45 + GINS complex + MCM2-7 + Replication Fork → Unwinding complex at replication fork
Location: nucleoplasm
Where:
  Homologues of CDC45 = any of TRITD5Av1G108570, TRITD4Av1G155910, TRITD5Bv1G090310
  MCM2-7 = complex of Homologues of MCM2, Homologues of MCM3, Homologues of MCM4, Homologues of MCM5, Homologues of MCM6, Homologues of MCM7
  Homologues of MCM2 = any of TRITD1Av1G166850, TRITD1Bv1G152670
  Homologues of MCM3 = any of TRITD1Av1G182090, TRITD1Bv1G169200
  Homologues of MCM4 = any of TRITD3Av1G121510, TRITD3Bv1G104340
  Homologues of MCM5 = any of TRITD6Bv1G208050, TRITD6Av1G212160
  Homologues of MCM6 = any of TRITD1Bv1G068400, TRITD1Av1G064200
  Homologues of MCM7 = any of TRITD5Bv1G044340, TRITD5Av1G047420
  Unwinding complex at replication fork = complex of Replication Fork, Homologues of CDC45, GINS complex, MCM2-7

Reaction 3: Synthesis of 6-10 nucelotide RNA primer at origin
Equation: DNA polymerase alpha:primase:POLE:origin complex + NTP → POLE + RNA primer:origin duplex:DNA polymerase alpha:primase complex
Location: nucleoplasm
Catalyst: DNA polymerase alpha:primase:POLE:origin complex, DNA-directed RNA polymerase activity (EC 2.7.7.6)
Where:
  DNA polymerase alpha:primase:POLE:origin complex = complex of Homologues of POLA1, Homologues of POLA2, Homologues of POLA3, Ghost homologue of POLA4, 2 Ghost homologue of POLE1, Ghost homologue of POLE2, Homologues of POLE2, origin of replication
  Homologues of POLA1 = any of TRITD3Bv1G213520, TRITD0Uv1G090310, TRITD3Av1G226790
  Homologues of POLA2 = any of TRITD7Bv1G190480, TRITD7Av1G241380
  Homologues of POLA3 = any of TRITD2Av1G169260, TRITD2Bv1G140780
  Homologues of POLE2 = any of TRITD3Bv1G047830, TRITD3Av1G038870
  NTP = any of ATP, CTP, GTP, UTP
  POLE = complex of Ghost homologue of POLE1, Homologues of POLE2
  RNA primer:origin duplex:DNA polymerase alpha:primase complex = complex of RNA primer, origin of replication, DNA polymerase alpha:primase
  DNA polymerase alpha:primase = complex of Homologues of POLA1, Homologues of POLA2, Homologues of POLA3, Ghost homologue of POLA4
Follows, from another pathway: Binding of DNA polymerase alpha:primase at origin (in Activation of pre-replication complex)
Leads to: step 4

Reaction 4: Synthesis of 20 nucelotide primer at origin
Equation: RNA primer:origin duplex:DNA polymerase alpha:primase complex + dATP + dCTP + dGTP + dTTP → RNA primer:origin duplex:DNA primer
Location: nucleoplasm
Catalyst: DNA polymerase alpha:primase, DNA-directed DNA polymerase activity (EC 2.7.7.7)
Where:
  RNA primer:origin duplex:DNA primer = complex of DNA primer, RNA primer:origin duplex:DNA polymerase alpha:primase complex
Leads on, in another pathway, to: Binding of RFC (in Leading strand synthesis)

Reaction 5: MCM2-7 mediated fork unwinding
Equation: Replication Fork → Unwound Replication Fork
Location: nucleoplasm
Catalyst: MCM2-7, helicase activity
Follows, from another pathway: Loading of MCM2-7 (in Assembly of pre-replication complex)
Leads on, in another pathway, to: Leading strand synthesis; Lagging strand synthesis

Participating genes (33): TRITD0Uv1G090310, TRITD0Uv1G111320, TRITD1Av1G064200, TRITD1Av1G166850, TRITD1Av1G174470, TRITD1Av1G182090, TRITD1Bv1G068400, TRITD1Bv1G152670, TRITD1Bv1G160300, TRITD1Bv1G169200, TRITD1Bv1G191460, TRITD1Bv1G207840, TRITD2Av1G169260, TRITD2Bv1G140780, TRITD3Av1G038870, TRITD3Av1G121510, TRITD3Av1G203090, TRITD3Av1G226790, TRITD3Av1G234910, TRITD3Bv1G047830, TRITD3Bv1G104340, TRITD3Bv1G213520, TRITD3Bv1G224260, TRITD3Bv1G229160, TRITD4Av1G155910, TRITD5Av1G047420, TRITD5Av1G108570, TRITD5Bv1G044340, TRITD5Bv1G090310, TRITD6Av1G212160, TRITD6Bv1G208050, TRITD7Av1G241380, TRITD7Bv1G190480